One subsystem of Gemmobacter-aquarius (paromita98/RECONSTRUCTION-OF-GENOME-SCALE-METABOLIC-MODEL), a genome-scale metabolic model of Paragemmobacter aquarius: 24 reactions and 1 gene.

1. Succinyl-CoA:acetyl-CoA C-acyltransferase, EC 2.3.1.9, 2.3.1.16
   CoA + 3-Oxoadipyl-CoA => Acetyl-CoA + Succinyl-CoA  (cytosol)
   KEGG R00829; MetaNetX MNXR94967

2. acetyl-CoA:propanoyl-CoA 2-C-acetyltransferase, EC 2.3.1.9, 2.3.1.16
   Acetyl-CoA + Propionyl-CoA <=> CoA + 2-Methylacetoacetyl-CoA  (cytosol)
   KEGG R00927; MetaNetX MNXR95195

3. butanoyl-CoA:acetyl-CoA C-butanoyltransferase, EC 2.3.1.9, 2.3.1.16
   Acetyl-CoA + Butyryl-CoA <=> CoA + 3-Oxohexanoyl-CoA  (cytosol)
   KEGG R01177; MetaNetX MNXR95196

4. Octanoyl-CoA:acetyl-CoA C-acyltransferase, EC 2.3.1.9, 2.3.1.16
   Acetyl-CoA + Octanoyl-CoA <=> CoA + 3-Oxodecanoyl-CoA  (cytosol)
   KEGG R03778; MetaNetX MNXR95198

5. myristoyl-CoA:acetylCoA C-myristoyltransferase, EC 2.3.1.9, 2.3.1.16
   Acetyl-CoA + Myristoyl-CoA <=> CoA + 3-Oxopalmitoyl-CoA  (cytosol)
   KEGG R03991; MetaNetX MNXR95203

6. Decanoyl-CoA:acetyl-CoA C-acyltransferase, EC 2.3.1.9, 2.3.1.16
   Acetyl-CoA + Decanoyl-CoA <=> CoA + 3-Oxododecanoyl-CoA  (cytosol)
   KEGG R04742; MetaNetX MNXR95200

7. Hexanoyl-CoA:acetyl-CoA C-acyltransferase, EC 2.3.1.9, 2.3.1.16
   Acetyl-CoA + Hexanoyl-CoA <=> CoA + 3-Oxooctanoyl-CoA  (cytosol)
   KEGG R04747; MetaNetX MNXR109092

8. rxn03796, EC 2.3.1.9, 2.3.1.16
   CoA + Benzoyl acetyl-CoA <=> H+ + Acetyl-CoA + Benzoyl-CoA  (cytosol)
   KEGG R05506; MetaNetX MNXR109642

9. Acyl-CoA:acetyl-CoA C-acyltransferase, EC 2.3.1.9, 2.3.1.16
   Acetyl-CoA + Acyl-CoA <=> CoA + 3-Oxoacyl-CoA  (cytosol)
   KEGG R00391; MetaNetX MNXR100928

10. Lauroyl-CoA:acetyl-CoA C-acyltransferase, EC 2.3.1.9, 2.3.1.16
   Acetyl-CoA + Lauroyl-CoA <=> CoA + 3-Oxotetradecanoyl-CoA  (cytosol)
   KEGG R03858; MetaNetX MNXR95201

11. rxn07681, EC 2.3.1.9, 2.3.1.16
   Acetyl-CoA + OPC6-CoA <=> CoA + 3-Oxo-OPC8-CoA  (cytosol)
   KEGG R07891; MetaNetX MNXR111474

12. rxn07685, EC 2.3.1.9, 2.3.1.16
   Acetyl-CoA + OPC4-CoA <=> CoA + 3-Oxo-OPC6-CoA  (cytosol)
   KEGG R07895; MetaNetX MNXR111478

13. rxn07689, EC 2.3.1.9, 2.3.1.16
   Acetyl-CoA + (+)-7-Isojasmonic acid CoA <=> CoA + 3-Oxo-OPC4-CoA  (cytosol)
   KEGG R07899; MetaNetX MNXR111482

14. rxn07727, EC 2.3.1.9, 2.3.1.16
   Acetyl-CoA + (4Z,7Z,10Z,13Z,16Z,19Z)-Docosahexaenoyl-CoA <=> CoA + (6Z,9Z,12Z,15Z,18Z,21Z)-3-Oxotetracosahexa-6,9,12,15,18,21-enoyl-CoA  (cytosol)
   KEGG R07937; MetaNetX MNXR111520

15. rxn07743, EC 2.3.1.9, 2.3.1.16
   Acetyl-CoA + (4Z,7Z,10Z,13Z,16Z)-Docosapentaenoyl-CoA <=> CoA + (6Z,9Z,12Z,15Z,18Z)-3-Oxotetracosapenta-6,9,12,15,18-enoyl-CoA  (cytosol)
   KEGG R07953; MetaNetX MNXR111536

16. 7-methyl-3-oxo-6-octenoyl-CoA:acetyl-CoA C-acyltransferase, EC 2.3.1.9, 2.3.1.16
   CoA + 7-Methyl-3-oxo-6-octenoyl-CoA <=> Acetyl-CoA + 5-Methylhex-4-enoyl-CoA  (cytosol)
   KEGG R08091; MetaNetX MNXR111670

17. 3-methylcrotonyl-CoA:acetyl-CoA C-acyltransferase, EC 2.3.1.9, 2.3.1.16
   CoA + 5-Methyl-3-oxo-4-hexenoyl-CoA <=> H+ + Acetyl-CoA + Dimethylacryloyl-CoA  (cytosol)
   KEGG R08095; MetaNetX MNXR111674

18. acetyl-CoA C-acyltransferase, putative / 3-ketoacyl-CoA thiolase, putative, EC 2.3.1.9, 2.3.1.16
   CoA + 3alpha,7alpha-Dihydroxy-5beta-24-oxocholestanoyl-CoA => Propionyl-CoA + Chenodeoxyglycocholoyl-CoA  (cytosol)

19. 3-ketoacyl-CoA thiolase, EC 2.3.1.9, 2.3.1.16
   CoA + 3-Oxostearoyl-CoA => H+ + Acetyl-CoA + Palmitoyl-CoA  (cytosol)

20. acyl-CoA oxidase (hexadecanoyl-CoA), peroxisomal, EC 1.3.3.6
   O2 + Palmitoyl-CoA => H2O2 + (2E)-Hexadecenoyl-CoA  (cytosol)
   Genes: NZ_CP028918_1_1458708_1457545

21. acyl-CoA oxidase (octadecanoyl-CoA), peroxisomal, EC 1.3.3.6
   H+ + O2 + strcoa => H2O2 + (2E)-Octadecenoyl-CoA  (cytosol)
   Genes: NZ_CP028918_1_1458708_1457545

22. acyl-CoA oxidase, EC 1.3.3.6
   O2 + Myristoyl-CoA => H2O2 + (2E)-Tetradecenoyl-CoA  (cytosol)
   Genes: NZ_CP028918_1_1458708_1457545

23. acyl-CoA oxidase (dodecanoyl-CoA), peroxisomal, EC 1.3.3.6
   O2 + Lauroyl-CoA => H2O2 + (2E)-Dodecenoyl-CoA  (cytosol)
   Genes: NZ_CP028918_1_1458708_1457545

24. acyl-CoA oxidase (decanoyl-CoA), peroxisomal, EC 1.3.3.6
   O2 + Decanoyl-CoA => H2O2 + (2E)-Decenoyl-CoA  (cytosol)
   Genes: NZ_CP028918_1_1458708_1457545

Subsystem: fatty acid beta-oxidation (peroxisome, yeast)